# One carbon pool by folate - Infirmifilum uzonense
KEGG pathway thf00670
Organism: Infirmifilum uzonense (Prokaryotes > Archaea > Thermoproteota > Infirmifilum)
Projected from a reference pathway through KEGG orthologs, so not all of it need apply to this organism.
Class: Metabolism > Metabolism of cofactors and vitamins

## Methionine degradation (module M00035, partly present)
1. L-Methionine => S-Adenosyl-L-methionine. Orthophosphate + Diphosphate + S-Adenosyl-L-methionine <=> ATP + L-Methionine + H2O (R00177, EC 2.5.1.6). Catalysed by S-adenosylmethionine synthetase: MA03_06445.
2. S-Adenosyl-L-methionine => S-Adenosyl-L-homocysteine. S-Adenosyl-L-methionine + DNA cytosine <=> S-Adenosyl-L-homocysteine + 5-Methylcytosine in DNA (R04858, EC 2.1.1.37). Catalysed by DNA (cytosine-5)-methyltransferase 1: MA03_07475.
3. S-Adenosyl-L-homocysteine => L-Homocysteine. S-Adenosyl-L-homocysteine + H2O <=> Adenosine + L-Homocysteine (R00192, EC 3.13.2.1). Catalysed by adenosylhomocysteinase: MA03_06525.
4. L-Serine + L-Homocysteine => L-Cystathionine. Reaction R01290. No gene is listed for this step.

## Further reactions
  Folinic acid => 5,10-Methenyltetrahydrofolate. ATP + Folinic acid + H+ <=> ADP + Orthophosphate + 5,10-Methenyltetrahydrofolate (R02301, EC 6.3.3.2). Catalysed by 5-formyltetrahydrofolate cyclo-ligase: MA03_00975, MA03_04725.
